Aminobenzoate degradation - Enterococcus silesiacus
KEGG pathway ess00627
Organism: Enterococcus silesiacus (Prokaryotes > Bacteria > Bacilli > Enterococcus)
The steps and any description are KEGG's general ones. This genome's genes are matched to them by orthology.
Class: Metabolism > Xenobiotics biodegradation and metabolism

[Reactions]
* Benzoyl phosphate => Benzoate. Benzoyl phosphate + H2O <=> Benzoate + Orthophosphate (R01421, EC 3.6.1.7). Catalysed by acylphosphatase: ATZ33_05255.
* Benzamide => Benzoate. Benzamide + H2O <=> Benzoate + Ammonia (R05590, EC 3.5.1.4). Catalysed by amidase: ATZ33_00855.
* 3-Hydroxy-5-oxohexanoate => 3-Hydroxy-5-oxohexanoyl-CoA. 3-Hydroxy-5-oxohexanoate + Acetyl-CoA <=> 3-Hydroxy-5-oxohexanoyl-CoA + Acetate (R07832, EC 2.8.3.8). Catalysed by acetate CoA/acetoacetate CoA-transferase alpha subunit: ATZ33_10620; acetate CoA/acetoacetate CoA-transferase beta subunit: ATZ33_10615.
